Organism: Mus musculus (translated from human by orthology)
Modification: phosphorylation
Evidence: text mining, prediction, high-throughput screens or automatic expansion of pathway diagrams; not curated as such by hand; the effect may be indirect

Proteins and sites reported downstream:
1. [this protein]: Ser193 [REACH; PMID 28794999]

Upstream protein: Rbm38
Protein name: RNA-binding protein 38